Reactions with no subsystem in Nocardiopsis trehalosi NBRC 14201
Subsystem of EMBL GEMs Nocardiopsis trehalosi NBRC 14201, a genome-scale metabolic model of Nocardiopsis trehalosi NBRC 14201. It holds 20 reactions and 11 genes.

1. Alcohol dehydrogenase (propanol) (ALCD3), EC 1.1.1.202
   Nicotinamide adenine dinucleotide + 1-Propanol <-> H+ + Nicotinamide adenine dinucleotide - reduced + Propanal  (cytosol)
   Genes: WP_067970841.1

2. Arsenate reductase (thioredoxin) (ASR2), EC 1.20.4.4
   Arsenate + Reduced thioredoxin -> Arsenite + H2O + Oxidized thioredoxin  (cytosol)
   Genes: WP_084468608.1

3. 4 carboxymuconolactone decarboxylase (CMLDC), EC 4.1.1.44
   4-Carboxymuconolactone -> CO2 + H+ + 5-Oxo-4,5-dihydrofuran-2-acetate  (cytosol)

4. Cystathionine b synthase (CYSTS_2)
   L-Homocysteine + L-Serine -> H2O + L Cystathionine  (cytosol)

5. Cystathionine g lyase (CYSTGL_1)
   H2O + L Cystathionine -> 2-Oxobutanoate + L-Cysteine + Ammonium  (cytosol)
   Genes: WP_067970335.1

6. Cysteine lyase (nadph) (CYSLY3)
   L-Cysteine + H+ + Nicotinamide adenine dinucleotide phosphate - reduced -> L-Alanine + Hydrogen sulfide + Nicotinamide adenine dinucleotide phosphate  (cytosol)
   Genes: WP_067968280.1

7. Biomass reaction (Growth)
   0.000215957 10-Formyltetrahydrofolate + 0.497466 L-Alanine + 0.000215957 S-Adenosyl-L-methionine + 0.286451 L-Arginine + 0.233442 L-Asparagine + 0.233442 L-Aspartate + 52.4155 ATP + 0.00504062 Calcium + 0.00504062 Chloride + 0.000557809 Coenzyme A + 9.68419e-05 Co2+ + 0.129292 CTP + 0.000686609 Cu2+ + 0.0886878 L-Cysteine + 0.0253397 DATP + 0.0261638 DCTP + 0.0261638 DGTP + 0.0253397 DTTP + 0.000215957 Flavin adenine dinucleotide oxidized + 0.00650293 Fe2+ + 0.00756142 Fe3+ + 0.254849 L-Glutamine + 0.254849 L-Glutamate + 0.59329 Glycine + 0.208303 GTP + 47.0666 H2O + 0.0917461 L-Histidine + 0.281354 L-Isoleucine + 0.189029 Potassium + 0.436303 L-Leucine + 0.332324 L-Lysine + 0.148832 L-Methionine + 0.00840103 Magnesium + 0.000215957 5,10-Methylenetetrahydrofolate + 0.000669178 Mn2+ + 9.68419e-05 Menaquinol 8 + 0.00177318 Nicotinamide adenine dinucleotide + 0.000432883 Nicotinamide adenine dinucleotide phosphate + 0.179414 L-Phenylalanine + 0.214074 L-Proline + 0.000215957 Pyridoxal 5'-phosphate + 0.000215957 Riboflavin + 0.208977 L-Serine + 0.004201 Sulfate + 0.000215957 5,6,7,8-Tetrahydrofolate + 0.000215957 Thiamine diphosphate + 0.245675 L-Threonine + 0.0550478 L-Tryptophan + 0.133541 L-Tyrosine + 0.0968419 Undecaprenyl-diphospho-N-acetylmuramoyl-(N-acetylglucosamine)-L-ala-D-glu-meso-2,6-diaminopimeloyl-D-ala-D-ala + 0.139553 UTP + 0.409798 L-Valine + 0.000330231 Zinc -> 52.2462 ADP + 52.2462 H+ + 52.242 Phosphate + 0.749462 Diphosphate  (cytosol)

8. 3 hydroxyacyl CoA dehydratase  3 hydroxydodecanoyl CoA (ECOAH5_2)
   (S)-3-Hydroxydodecanoyl-CoA <-> H2O + Trans Dodec 2 enoyl CoA  (cytosol)
   Genes: WP_067963761.1

9. 3 hydroxyacyl CoA dehydrogenase  acetoacetyl CoA (HACD1_2)
   Acetoacetyl-CoA + H+ + Nicotinamide adenine dinucleotide - reduced <-> Nicotinamide adenine dinucleotide + S 3 Hydroxybutyryl CoA  (cytosol)
   Genes: WP_067968473.1

10. 3 hydroxyacyl CoA dehydratase  3 hydroxybutanoyl CoA (ECOAH1_2)
   S 3 Hydroxybutyryl CoA <-> Crotonoyl-CoA + H2O  (cytosol)
   Genes: WP_067963761.1

11. Acetohydroxy acid isomeroreductase (KARA1i), EC 1.1.1.86
   (S)-2-Acetolactate + H+ + Nicotinamide adenine dinucleotide phosphate - reduced -> (R)-2,3-Dihydroxy-3-methylbutanoate + Nicotinamide adenine dinucleotide phosphate  (cytosol)
   Genes: WP_067963705.1

12. 3-ketoacyl-CoA thiolase (KAT2), EC 2.3.1.9
   3-Oxohexanoyl-CoA + Coenzyme A -> Acetyl-CoA + Butanoyl-CoA  (cytosol)
   Genes: WP_067969238.1

13. 3-ketoacyl-CoA thiolase (KAT3), EC 2.3.1.9
   3-Oxooctanoyl-CoA + Coenzyme A -> Acetyl-CoA + Hexanoyl-CoA (n-C6:0CoA)  (cytosol)
   Genes: WP_067969238.1

14. 3-ketoacyl-CoA thiolase (KAT4), EC 2.3.1.9
   3-Oxodecanoyl-CoA + Coenzyme A -> Acetyl-CoA + Octanoyl-CoA (n-C8:0CoA)  (cytosol)
   Genes: WP_067969238.1

15. 3-ketoacyl-CoA thiolase (KAT5), EC 2.3.1.9
   3-Oxododecanoyl-CoA + Coenzyme A -> Acetyl-CoA + Decanoyl-CoA (n-C10:0CoA)  (cytosol)
   Genes: WP_067969238.1

16. 3-ketoacyl-CoA thiolase (KAT6), EC 2.3.1.9
   3-Oxotetradecanoyl-CoA + Coenzyme A -> Acetyl-CoA + Dodecanoyl-CoA (n-C12:0CoA)  (cytosol)
   Genes: WP_067969238.1

17. 3-ketoacyl-CoA thiolase (KAT7), EC 2.3.1.9
   3-Oxohexadecanoyl-CoA + Coenzyme A -> Acetyl-CoA + Tetradecanoyl-CoA (n-C14:0CoA)  (cytosol)
   Genes: WP_067969238.1

18. Phosphoglycerate kinase (PGK_1)
   3-Phospho-D-glyceroyl phosphate + ADP <-> 3-Phospho-D-glycerate + ATP  (cytosol)
   Genes: WP_067965230.1

19. Phosphoglycerate mutase (PGM_1), EC 5.4.2.12
   3-Phospho-D-glycerate <-> D-Glycerate 2-phosphate  (cytosol)
   Genes: WP_067963945.1

20. PPGKr, EC 3.1.3.9
   D-Glucose 6-phosphate + H2O -> D-Glucose + Phosphate  (cytosol)
   Genes: WP_067971769.1

Genes: WP_067970841.1, WP_084468608.1, WP_067968280.1, WP_067970335.1, WP_067963761.1, WP_067968473.1, WP_067963705.1, WP_067969238.1, WP_067965230.1, WP_067963945.1, WP_067971769.1